AGORA2 Pediococcus acidilactici ERR2221294: Glycerophospholipid metabolism
Organism: Pediococcus acidilactici ERR2221294
107 reactions and 18 genes.
Reactions are grouped by the subsystem they have in other AGORA2 strains.

1. 1,3-propanediol dehydrogenase, reversible (13PPDHr), EC 1.1.1.202
   3-Hydroxypropanal + H+ + NADH <=> Propane-1,3-diol + NAD+  (cytoplasm)
   Genes: ERR2221294.contigs.RAST.CDS.1911

2. 14-methyl-hexa-decanoyl-ACP[acyl-carrier-protein] transferase (AIHPDCOATA), EC 2.3.1.180
   14-methyl-hexa-decanoyl-ACP + CoA <=> acyl carrier protein + fa12coa,Anteiso-C17:0 CoA Anteisoheptadecanoyl-CoA  (cytoplasm)
   Genes: ERR2221294.contigs.RAST.CDS.1717

3. 2-methylbutanoyl-CoA[acyl-carrier-protein] transferase (2MBCOATA), EC 2.3.1.180
   2-methylbutanoyl-CoA(4-) + acyl carrier protein <=> 2-methylbutanoyl-ACP,2-methylbutyryl-ACP + CoA  (cytoplasm)
   Genes: ERR2221294.contigs.RAST.CDS.1717

4. 12-methyl-tetra-decanoyl-ACP[acyl-carrier-protein] transferase (AIPDCOATA), EC 2.3.1.180
   12-methyl-tetra-decanoyl-ACP + CoA <=> acyl carrier protein + fa4coa,Anteiso-C15:0 CoA Anteisopentadecanoyl-CoA  (cytoplasm)
   Genes: ERR2221294.contigs.RAST.CDS.1717

5. 2-methylpropionyl-CoA[acyl-carrier-protein] transferase (IBCOATA), EC 2.3.1.180
   acyl carrier protein + isobutyryl-CoA(4-) <=> 2-methylpropionyl-ACP,isobutyryl-ACP + CoA  (cytoplasm)
   Genes: ERR2221294.contigs.RAST.CDS.1717

6. 14-methyl-pentadecanoyl-ACP[acyl-carrier-protein] transferase (IHDCOATA), EC 2.3.1.180
   14-methyl-pentadecanoyl-ACP + CoA <=> acyl carrier protein + fa6coa,Iso-C16:0 CoA Isohexadecanoyl-CoA  (cytoplasm)
   Genes: ERR2221294.contigs.RAST.CDS.1717

7. 15-methyl-hexa-decanoyl-ACP[acyl-carrier-protein] transferase (IHPDCOATA), EC 2.3.1.180
   15-methyl-hexa-decanoyl-ACP + CoA <=> acyl carrier protein + fa11coa, Iso-C17:0 CoA Isoheptadecanoyl-CoA  (cytoplasm)
   Genes: ERR2221294.contigs.RAST.CDS.1717

8. 13-methyl-tetra-decanoyl-ACP[acyl-carrier-protein] transferase (IPDCOATA), EC 2.3.1.180
   13-methyl-tetra-decanoyl-ACP + CoA <=> acyl carrier protein + fa3coa,Iso-C15:0 CoA Isopentadecanoyl-CoA  (cytoplasm)
   Genes: ERR2221294.contigs.RAST.CDS.1717

9. 12-methyl-tridecanoyl-ACP[acyl-carrier-protein] transferase (ITDCOATA), EC 2.3.1.180
   12-methyl-tridecanoyl-ACP + CoA <=> acyl carrier protein + fa1coa,Iso-C14:0 CoA Isotetradecanoyl-CoA  (cytoplasm)
   Genes: ERR2221294.contigs.RAST.CDS.1717

10. 3-methylbutanoyl-CoA[acyl-carrier-protein] transferase (IVCOATA), EC 2.3.1.180
   acyl carrier protein + Isovaleryl-CoA <=> 3-methylbutanoyl-ACP,isovaleryl-ACP + CoA  (cytoplasm)
   Genes: ERR2221294.contigs.RAST.CDS.1717

11. hexadecanoyl-ACP[acyl-carrier-protein] transferase (PMTCOATA), EC 2.3.1.180
   CoA + Palmitoyl-ACP (n-C16:0ACP) <=> acyl carrier protein + Palmitoyl-CoA (n-C16:0CoA)  (cytoplasm)
   Genes: ERR2221294.contigs.RAST.CDS.1717

12. stearyl-ACP[acyl-carrier-protein] transferase (STCOATA), EC 2.3.1.180
   CoA + Octadecanoyl-ACP (n-C18:0ACP) <=> acyl carrier protein + Stearoyl-CoA (n-C18:0CoA)  (cytoplasm)
   Genes: ERR2221294.contigs.RAST.CDS.1717

13. tetradecanoyl-ACP[acyl-carrier-protein] transferase (TDCOATA), EC 2.3.1.180
   CoA + Myristoyl-ACP (n-C14:0ACP) <=> acyl carrier protein + Tetradecanoyl-CoA (n-C14:0CoA)  (cytoplasm)
   Genes: ERR2221294.contigs.RAST.CDS.1717

14. myristoyl-1-acylglycerol-3-phosphate O-acyltransferase (ACOAAGPAT140), EC 2.3.1.51
   1-tetradecanoyl-sn-glycerol 3-phosphate + Tetradecanoyl-CoA (n-C14:0CoA) => CoA + 1,2-ditetradecanoyl-sn-glycerol 3-phosphate  (cytoplasm)
   Genes: ERR2221294.contigs.RAST.CDS.1700

15. CDP-diacylglycerol synthetase (n-C14:0) (DASYN140), EC 2.7.7.41
   CTP + H+ + 1,2-ditetradecanoyl-sn-glycerol 3-phosphate => CDP-1,2-ditetradecanoylglycerol + Diphosphate  (cytoplasm)
   Genes: ERR2221294.contigs.RAST.CDS.1691

16. Phosphatidylglycerol synthase (n-C14:0) (PGSA140), EC 2.7.8.5
   CDP-1,2-ditetradecanoylglycerol + Glycerol 3-phosphate => CMP + H+ + Phosphatidylglycerophosphate (ditetradecanoyl, n-C14:0)  (cytoplasm)
   Genes: ERR2221294.contigs.RAST.CDS.542

17. stearoyl-1-acylglycerol-3-phosphate O-acyltransferase (ACOAAGPAT180), EC 2.3.1.51
   1-octadecanoyl-sn-glycerol 3-phosphate + Stearoyl-CoA (n-C18:0CoA) => CoA + 1,2-dioctadecanoyl-sn-glycerol 3-phosphate  (cytoplasm)
   Genes: ERR2221294.contigs.RAST.CDS.1700

18. CDP-diacylglycerol synthetase (n-C18:0) (DASYN180), EC 2.7.7.41
   CTP + H+ + 1,2-dioctadecanoyl-sn-glycerol 3-phosphate => CDP-1,2-dioctadecanoylglycerol + Diphosphate  (cytoplasm)
   Genes: ERR2221294.contigs.RAST.CDS.1691

19. Phosphatidylglycerol synthase (n-C18:0) (PGSA180), EC 2.7.8.5
   CDP-1,2-dioctadecanoylglycerol + Glycerol 3-phosphate => CMP + H+ + Phosphatidylglycerophosphate (dioctadecanoyl, n-C18:0)  (cytoplasm)
   Genes: ERR2221294.contigs.RAST.CDS.542

20. phosphatidylglycerol phosphate phosphatase (n-C18:0) (PGPP180), EC 3.1.3.27
   H2O + Phosphatidylglycerophosphate (dioctadecanoyl, n-C18:0) => Phosphatidylglycerol (dioctadecanoyl, n-C18:0) + phosphate  (cytoplasm)

21. stearoyl-cardiolipin synthase (CLPNS180), EC 2.7.8.-
   2 Phosphatidylglycerol (dioctadecanoyl, n-C18:0) <=> cardiolipin (tetraoctadecanoyl, n-C18:0) + Glycerol  (cytoplasm)
   Genes: ERR2221294.contigs.RAST.CDS.1256 or ERR2221294.contigs.RAST.CDS.537

22. myristoyl-cardiolipin synthase (CLPNS140), EC 2.7.8.-
   2 Phosphatidylglycerol (ditetradecanoyl, n-C14:0) <=> cardiolipin (tetratetradecanoyl, n-C14:0) + Glycerol  (cytoplasm)
   Genes: ERR2221294.contigs.RAST.CDS.1256 or ERR2221294.contigs.RAST.CDS.537

23. palmitoyl-cardiolipin synthase (CLPNS160), EC 2.7.8.-
   2 Phosphatidylglycerol (dihexadecanoyl, n-C16:0) <=> cardiolipin (tetrahexadecanoyl, n-C16:0) + Glycerol  (cytoplasm)
   Genes: ERR2221294.contigs.RAST.CDS.1256 or ERR2221294.contigs.RAST.CDS.537

24. anteisopentadecanoyl-cardiolipin synthase (CLPNSAI15), EC 2.7.8.-
   2 Phosphatidylglycerol (12-methyl-tetradecanoyl, anteiso-C15) <=> cardiolipin (12-methyl-tetradecanoyl, anteiso-C15) + Glycerol  (cytoplasm)
   Genes: ERR2221294.contigs.RAST.CDS.1256 or ERR2221294.contigs.RAST.CDS.537

25. anteisoheptadecanoyl-cardiolipin synthase (CLPNSAI17), EC 2.7.8.-
   2 Phosphatidylglycerol (14-methyl-hexadecanoyl, anteiso-C17) <=> cardiolipin (14-methyl-hexadecanoyl, anteiso-C17) + Glycerol  (cytoplasm)
   Genes: ERR2221294.contigs.RAST.CDS.1256 or ERR2221294.contigs.RAST.CDS.537

26. isotetradecanoyl-cardiolipin synthase (CLPNSI14), EC 2.7.8.-
   2 Phosphatidylglycerol (12-methyltridecanoyl, iso-C14) <=> cardiolipin (12-methyl-tridecanoyl, iso-C14) + Glycerol  (cytoplasm)
   Genes: ERR2221294.contigs.RAST.CDS.537 or ERR2221294.contigs.RAST.CDS.1256

27. isopentadecanoyl-cardiolipin synthase (CLPNSI15), EC 2.7.8.-
   2 Phosphatidylglycerol (13-methyltetradecanoyl, iso-C15) <=> cardiolipin (13-methyl-tetradecanoyl, iso-C15) + Glycerol  (cytoplasm)
   Genes: ERR2221294.contigs.RAST.CDS.537 or ERR2221294.contigs.RAST.CDS.1256

28. isohexadecanoyl-cardiolipin synthase (CLPNSI16), EC 2.7.8.-
   2 Phosphatidylglycerol (14-methylpentadecanoyl, iso-C16) <=> cardiolipin (14-methyl-pentadecanoyl, iso-C16) + Glycerol  (cytoplasm)
   Genes: ERR2221294.contigs.RAST.CDS.537 or ERR2221294.contigs.RAST.CDS.1256

29. isoheptadecanoyl-cardiolipin synthase (CLPNSI17), EC 2.7.8.-
   2 Phosphatidylglycerol (15-methyl-hexadecanoyl, iso-C17) <=> cardiolipin (15-methyl-hexadecanoyl, iso-C17) + Glycerol  (cytoplasm)
   Genes: ERR2221294.contigs.RAST.CDS.537 or ERR2221294.contigs.RAST.CDS.1256

30. Glycerol Kinase (GLYK), EC 2.7.1.30
   ATP + Glycerol => ADP + Glycerol 3-phosphate + H+  (cytoplasm)
   Genes: ERR2221294.contigs.RAST.CDS.999 or ERR2221294.contigs.RAST.CDS.682

31. glycerol-3-phosphate acyltransferase (C12:0) (G3PAT120), EC 2.3.1.15
   Dodecanoyl-ACP (n-C12:0ACP) + Glycerol 3-phosphate => 1-acyl-sn-glycerol 3-phosphate(2-) + acyl carrier protein  (cytoplasm)
   Genes: ERR2221294.contigs.RAST.CDS.1736 and ERR2221294.contigs.RAST.CDS.1597

32. 1-tetradecanoyl-sn-glycerol 3-phosphate O-acyltransferase (n-C12:0) (AGPAT120), EC 2.3.1.51
   1-acyl-sn-glycerol 3-phosphate(2-) + Dodecanoyl-ACP (n-C12:0ACP) => acyl carrier protein + 1,2-didodecanoyl-sn-glycerol 3-phosphate  (cytoplasm)
   Genes: ERR2221294.contigs.RAST.CDS.1700

33. CDP-diacylglycerol synthetase (n-C12:0) (DASYN120), EC 2.7.7.41
   CTP + H+ + 1,2-didodecanoyl-sn-glycerol 3-phosphate => CDP-1,2-didodecanoylglycerol + Diphosphate  (cytoplasm)
   Genes: ERR2221294.contigs.RAST.CDS.1691

34. Phosphatidylglycerol synthase (n-C12:0) (PGSA120), EC 2.7.8.5
   CDP-1,2-didodecanoylglycerol + Glycerol 3-phosphate => CMP + H+ + Phosphatidylglycerophosphate (didodecanoyl, n-C12:0)  (cytoplasm)
   Genes: ERR2221294.contigs.RAST.CDS.542

35. glycerol-3-phosphate acyltransferase (C14:0) (G3PAT140), EC 2.3.1.15
   Glycerol 3-phosphate + Myristoyl-ACP (n-C14:0ACP) => 1-tetradecanoyl-sn-glycerol 3-phosphate + acyl carrier protein  (cytoplasm)
   Genes: ERR2221294.contigs.RAST.CDS.1736 and ERR2221294.contigs.RAST.CDS.1597

36. 1-tetradecanoyl-sn-glycerol 3-phosphate O-acyltransferase (n-C14:0) (AGPAT140), EC 2.3.1.51
   1-tetradecanoyl-sn-glycerol 3-phosphate + Myristoyl-ACP (n-C14:0ACP) => acyl carrier protein + 1,2-ditetradecanoyl-sn-glycerol 3-phosphate  (cytoplasm)
   Genes: ERR2221294.contigs.RAST.CDS.1700

37. glycerol-3-phosphate acyltransferase (C14:1) (G3PAT141), EC 2.3.1.15
   Glycerol 3-phosphate + cis-tetradec-7-enoyl-[acyl-carrier protein] (n-C14:1) => 1-tetradec-7-enoyl-sn-glycerol 3-phosphate + acyl carrier protein  (cytoplasm)
   Genes: ERR2221294.contigs.RAST.CDS.1736 and ERR2221294.contigs.RAST.CDS.1597

38. 1-tetradec-7-enoyl-sn-glycerol 3-phosphate O-acyltransferase (n-C14:1) (AGPAT141), EC 2.3.1.51
   1-tetradec-7-enoyl-sn-glycerol 3-phosphate + cis-tetradec-7-enoyl-[acyl-carrier protein] (n-C14:1) => acyl carrier protein + 1,2-ditetradec-7-enoyl-sn-glycerol 3-phosphate  (cytoplasm)
   Genes: ERR2221294.contigs.RAST.CDS.1700

39. CDP-diacylglycerol synthetase (n-C14:1) (DASYN141), EC 2.7.7.41
   CTP + H+ + 1,2-ditetradec-7-enoyl-sn-glycerol 3-phosphate => CDP-1,2-ditetradec-7-enoylglycerol + Diphosphate  (cytoplasm)
   Genes: ERR2221294.contigs.RAST.CDS.1691

40. Phosphatidylglycerol synthase (n-C14:1) (PGSA141), EC 2.7.8.5
   CDP-1,2-ditetradec-7-enoylglycerol + Glycerol 3-phosphate => CMP + H+ + Phosphatidylglycerophosphate (ditetradec-7-enoyl, n-C14:1)  (cytoplasm)
   Genes: ERR2221294.contigs.RAST.CDS.542

41. glycerol-3-phosphate acyltransferase (C16:0) (G3PAT160), EC 2.3.1.15
   Glycerol 3-phosphate + Palmitoyl-ACP (n-C16:0ACP) => 1-hexadecanoyl-sn-glycerol 3-phosphate + acyl carrier protein  (cytoplasm)
   Genes: ERR2221294.contigs.RAST.CDS.1736 and ERR2221294.contigs.RAST.CDS.1597

42. palmitoyl-1-acylglycerol-3-phosphate O-acyltransferase (ACOAAGPAT160), EC 2.3.1.51
   1-hexadecanoyl-sn-glycerol 3-phosphate + Palmitoyl-CoA (n-C16:0CoA) => CoA + 1,2-dihexadecanoyl-sn-glycerol 3-phosphate  (cytoplasm)
   Genes: ERR2221294.contigs.RAST.CDS.1700

43. CDP-diacylglycerol synthetase (n-C16:0) (DASYN160), EC 2.7.7.41
   CTP + H+ + 1,2-dihexadecanoyl-sn-glycerol 3-phosphate => CDP-1,2-dihexadecanoylglycerol + Diphosphate  (cytoplasm)
   Genes: ERR2221294.contigs.RAST.CDS.1691

44. Phosphatidylglycerol synthase (n-C16:0) (PGSA160), EC 2.7.8.5
   CDP-1,2-dihexadecanoylglycerol + Glycerol 3-phosphate => CMP + H+ + Phosphatidylglycerophosphate (dihexadecanoyl, n-C16:0)  (cytoplasm)
   Genes: ERR2221294.contigs.RAST.CDS.542

45. 1-hexadecanoyl-sn-glycerol 3-phosphate O-acyltransferase (n-C16:0) (AGPAT160), EC 2.3.1.51
   1-hexadecanoyl-sn-glycerol 3-phosphate + Palmitoyl-ACP (n-C16:0ACP) => acyl carrier protein + 1,2-dihexadecanoyl-sn-glycerol 3-phosphate  (cytoplasm)
   Genes: ERR2221294.contigs.RAST.CDS.1700

46. glycerol-3-phosphate acyltransferase (C16:1) (G3PAT161), EC 2.3.1.15
   Glycerol 3-phosphate + cis-hexadec-9-enoyl-[acyl-carrier protein] (n-C16:1) => 1-hexadec-9-enoyl-sn-glycerol 3-phosphate + acyl carrier protein  (cytoplasm)
   Genes: ERR2221294.contigs.RAST.CDS.1736 and ERR2221294.contigs.RAST.CDS.1597

47. 1-hexadec-7-enoyl-sn-glycerol 3-phosphate O-acyltransferase (n-C16:1) (AGPAT161), EC 2.3.1.51
   1-hexadec-9-enoyl-sn-glycerol 3-phosphate + cis-hexadec-9-enoyl-[acyl-carrier protein] (n-C16:1) => acyl carrier protein + 1,2-dihexadec-9-enoyl-sn-glycerol 3-phosphate  (cytoplasm)
   Genes: ERR2221294.contigs.RAST.CDS.1700

48. CDP-diacylglycerol synthetase (n-C16:1) (DASYN161), EC 2.7.7.41
   CTP + H+ + 1,2-dihexadec-9-enoyl-sn-glycerol 3-phosphate => CDP-1,2-dihexadec-9-enoylglycerol + Diphosphate  (cytoplasm)
   Genes: ERR2221294.contigs.RAST.CDS.1691

49. Phosphatidylglycerol synthase (n-C16:1) (PGSA161), EC 2.7.8.5
   CDP-1,2-dihexadec-9-enoylglycerol + Glycerol 3-phosphate => CMP + H+ + Phosphatidylglycerophosphate (dihexadec-9-enoyl, n-C16:1)  (cytoplasm)
   Genes: ERR2221294.contigs.RAST.CDS.542

50. glycerol-3-phosphate acyltransferase (C18:0) (G3PAT180), EC 2.3.1.15
   Glycerol 3-phosphate + Octadecanoyl-ACP (n-C18:0ACP) => 1-octadecanoyl-sn-glycerol 3-phosphate + acyl carrier protein  (cytoplasm)
   Genes: ERR2221294.contigs.RAST.CDS.1597 and ERR2221294.contigs.RAST.CDS.1736

51. 1-octadecanoyl-sn-glycerol 3-phosphate O-acyltransferase (n-C18:0) (AGPAT180), EC 2.3.1.51
   1-octadecanoyl-sn-glycerol 3-phosphate + Octadecanoyl-ACP (n-C18:0ACP) => acyl carrier protein + 1,2-dioctadecanoyl-sn-glycerol 3-phosphate  (cytoplasm)
   Genes: ERR2221294.contigs.RAST.CDS.1700

52. glycerol-3-phosphate acyltransferase (C18:1) (G3PAT181), EC 2.3.1.15
   Glycerol 3-phosphate + cis-octadec-11-enoyl-[acyl-carrier protein] (n-C18:1) => 1-octadec-11-enoyl-sn-glycerol 3-phosphate + acyl carrier protein  (cytoplasm)
   Genes: ERR2221294.contigs.RAST.CDS.1736 and ERR2221294.contigs.RAST.CDS.1597

53. 1-octadec-7-enoyl-sn-glycerol 3-phosphate O-acyltransferase (n-C18:1) (AGPAT181), EC 2.3.1.51
   1-octadec-11-enoyl-sn-glycerol 3-phosphate + cis-octadec-11-enoyl-[acyl-carrier protein] (n-C18:1) => acyl carrier protein + 1,2-dioctadec-11-enoyl-sn-glycerol 3-phosphate  (cytoplasm)
   Genes: ERR2221294.contigs.RAST.CDS.1700

54. CDP-diacylglycerol synthetase (n-C18:1) (DASYN181), EC 2.7.7.41
   CTP + H+ + 1,2-dioctadec-11-enoyl-sn-glycerol 3-phosphate => CDP-1,2-dioctadec-11-enoylglycerol + Diphosphate  (cytoplasm)
   Genes: ERR2221294.contigs.RAST.CDS.1691

55. Phosphatidylglycerol synthase (n-C18:1) (PGSA181), EC 2.7.8.5
   CDP-1,2-dioctadec-11-enoylglycerol + Glycerol 3-phosphate => CMP + H+ + Phosphatidylglycerophosphate (dioctadec-11-enoyl, n-C18:1)  (cytoplasm)
   Genes: ERR2221294.contigs.RAST.CDS.542

56. anteisopentadecanoyl-glycerol-3-phosphate O-acyltransferase (G3PATAI15), EC 2.3.1.15
   fa4coa,Anteiso-C15:0 CoA Anteisopentadecanoyl-CoA + Glycerol 3-phosphate + H+ => 1-anteisopentadecanoyl-sn-glycerol 3-phosphate (12-methyl-tetradecanoyl, anteiso-C15) + CoA  (cytoplasm)
   Genes: ERR2221294.contigs.RAST.CDS.1736 and ERR2221294.contigs.RAST.CDS.1597

57. anteisopentadecanoyl-1-acylglycerol-3-phosphate O-acyltransferase (ACOAAGPATAI15), EC 2.3.1.51
   1-anteisopentadecanoyl-sn-glycerol 3-phosphate (12-methyl-tetradecanoyl, anteiso-C15) + fa4coa,Anteiso-C15:0 CoA Anteisopentadecanoyl-CoA => CoA + H+ + 1,2-dianteisopentadecanoyl-sn-glycerol 3-phosphate (12-methyl-tetradecanoyl, anteiso-C15)  (cytoplasm)
   Genes: ERR2221294.contigs.RAST.CDS.1700

58. anteisopentadecanoyl-phosphatidate cytidylyltransferase (DASYNAI15), EC 2.7.7.41
   CTP + H+ + 1,2-dianteisopentadecanoyl-sn-glycerol 3-phosphate (12-methyl-tetradecanoyl, anteiso-C15) => CDP-1,2-dianteisopentadecanoylglycerol (12-methyl-tetradecanoyl, anteiso-C15) + Diphosphate  (cytoplasm)
   Genes: ERR2221294.contigs.RAST.CDS.1691

59. anteisopentadecanoyl-CDPdiacylglycerolsn-glycerol-3-phosphate 3-phosphatidyltransferase (PGSAAI15), EC 2.7.8.5
   CDP-1,2-dianteisopentadecanoylglycerol (12-methyl-tetradecanoyl, anteiso-C15) + Glycerol 3-phosphate => CMP + H+ + Phosphatidylglycerophosphate (12-methyl-tetradecanoyl, anteiso-C15)  (cytoplasm)
   Genes: ERR2221294.contigs.RAST.CDS.542

60. anteisoheptadecanoyl-glycerol-3-phosphate O-acyltransferase (G3PATAI17), EC 2.3.1.15
   fa12coa,Anteiso-C17:0 CoA Anteisoheptadecanoyl-CoA + Glycerol 3-phosphate => 1-anteisoheptadecanoyl-sn-glycerol 3-phosphate (14-methyl-hexadecanoyl, anteiso-C17) + CoA  (cytoplasm)
   Genes: ERR2221294.contigs.RAST.CDS.1597 and ERR2221294.contigs.RAST.CDS.1736

61. anteisoheptadecanoyl-1-acylglycerol-3-phosphate O-acyltransferase (ACOAAGPATAI17), EC 2.3.1.51
   1-anteisoheptadecanoyl-sn-glycerol 3-phosphate (14-methyl-hexadecanoyl, anteiso-C17) + fa12coa,Anteiso-C17:0 CoA Anteisoheptadecanoyl-CoA => CoA + 1,2-dianteisoheptadecanoyl-sn-glycerol 3-phosphate (14-methyl-hexadecanoyl, anteiso-C17)  (cytoplasm)
   Genes: ERR2221294.contigs.RAST.CDS.1700

62. anteisoheptadecanoyl-phosphatidate cytidylyltransferase (DASYNAI17), EC 2.7.7.41
   CTP + H+ + 1,2-dianteisoheptadecanoyl-sn-glycerol 3-phosphate (14-methyl-hexadecanoyl, anteiso-C17) => CDP-1,2-dianteisoheptadecanoylglycerol (14-methyl-hexadecanoyl, anteiso-C17) + Diphosphate  (cytoplasm)
   Genes: ERR2221294.contigs.RAST.CDS.1691

63. anteisoheptadecanoyl-CDPdiacylglycerolsn-glycerol-3-phosphate 3-phosphatidyltransferase (PGSAAI17), EC 2.7.8.5
   CDP-1,2-dianteisoheptadecanoylglycerol (14-methyl-hexadecanoyl, anteiso-C17) + Glycerol 3-phosphate => CMP + H+ + Phosphatidylglycerophosphate (14-methyl-hexadecanoyl, anteiso-C17)  (cytoplasm)
   Genes: ERR2221294.contigs.RAST.CDS.542

64. anteisoheptadecanoyl-Phosphatidylglycerophosphate phosphohydrolase (PGPPAI17), EC 3.1.3.27
   H2O + Phosphatidylglycerophosphate (14-methyl-hexadecanoyl, anteiso-C17) => Phosphatidylglycerol (14-methyl-hexadecanoyl, anteiso-C17) + phosphate  (cytoplasm)

65. anteisoheptadecanoyl-CDPdiacylglycerol-serine O-phosphatidyltransferase (PSSAAI17), EC 2.7.8.8
   CDP-1,2-dianteisoheptadecanoylglycerol (14-methyl-hexadecanoyl, anteiso-C17) + L-serine => CMP + H+ + Phosphatidylserine (14-methyl-hexadecanoyl, anteiso-C17)  (cytoplasm)

66. anteisoheptadecanoyl-phosphatidylserine decarboxylase (PSDAI17), EC 4.1.1.65
   H+ + Phosphatidylserine (14-methyl-hexadecanoyl, anteiso-C17) => CO2 + Phosphatidylethanolamine (14-methyl-hexadecanoyl, anteiso-C17)  (cytoplasm)

67. isotetradecanoyl-glycerol-3-phosphate O-acyltransferase (G3PATI14), EC 2.3.1.15
   Glycerol 3-phosphate + H+ + fa1coa,Iso-C14:0 CoA Isotetradecanoyl-CoA => 1-isotetradecanoyl-sn-glycerol 3-phosphate (12-methyl-tridecanoyl, iso-C14) + CoA  (cytoplasm)
   Genes: ERR2221294.contigs.RAST.CDS.1597 and ERR2221294.contigs.RAST.CDS.1736

68. isotetradecanoyl-1-acylglycerol-3-phosphate O-acyltransferase (ACOAAGPATI14), EC 2.3.1.51
   1-isotetradecanoyl-sn-glycerol 3-phosphate (12-methyl-tridecanoyl, iso-C14) + fa1coa,Iso-C14:0 CoA Isotetradecanoyl-CoA => CoA + H+ + 1,2-diisotetradecanoyl-sn-glycerol 3-phosphate (12-methyl-tridecanoyl, iso-C14)  (cytoplasm)
   Genes: ERR2221294.contigs.RAST.CDS.1700

69. isotetradecanoyl-phosphatidate cytidylyltransferase (DASYNI14), EC 2.7.7.41
   CTP + H+ + 1,2-diisotetradecanoyl-sn-glycerol 3-phosphate (12-methyl-tridecanoyl, iso-C14) => CDP-1,2-diisotetradecanoylglycerol (12-methyl-tridecanoyl, iso-C14) + Diphosphate  (cytoplasm)
   Genes: ERR2221294.contigs.RAST.CDS.1691

70. isotetradecanoyl-CDPdiacylglycerolsn-glycerol-3-phosphate 3-phosphatidyltransferase (PGSAI14), EC 2.7.8.5
   CDP-1,2-diisotetradecanoylglycerol (12-methyl-tridecanoyl, iso-C14) + Glycerol 3-phosphate => CMP + H+ + Phosphatidylglycerophosphate (12-methyltridecanoyl, iso-C14)  (cytoplasm)
   Genes: ERR2221294.contigs.RAST.CDS.542

71. isopentadecanoyl-glycerol-3-phosphate O-acyltransferase (G3PATI15), EC 2.3.1.15
   Glycerol 3-phosphate + H+ + fa3coa,Iso-C15:0 CoA Isopentadecanoyl-CoA => 1-isopentadecanoyl-sn-glycerol 3-phosphate (13-methyl-tetradecanoyl, iso-C15) + CoA  (cytoplasm)
   Genes: ERR2221294.contigs.RAST.CDS.1736 and ERR2221294.contigs.RAST.CDS.1597

72. isopentadecanoyl-1-acylglycerol-3-phosphate O-acyltransferase (ACOAAGPATI15), EC 2.3.1.51
   1-isopentadecanoyl-sn-glycerol 3-phosphate (13-methyl-tetradecanoyl, iso-C15) + fa3coa,Iso-C15:0 CoA Isopentadecanoyl-CoA => CoA + H+ + 1,2-diisopentadecanoyl-sn-glycerol 3-phosphate (13-methyl-tetradecanoyl, iso-C15)  (cytoplasm)
   Genes: ERR2221294.contigs.RAST.CDS.1700

73. isopentadecanoyl-phosphatidate cytidylyltransferase (DASYNI15), EC 2.7.7.41
   CTP + H+ + 1,2-diisopentadecanoyl-sn-glycerol 3-phosphate (13-methyl-tetradecanoyl, iso-C15) => CDP-1,2-diisopentadecanoylglycerol (13-methyl-tetradecanoyl, iso-C15) + Diphosphate  (cytoplasm)
   Genes: ERR2221294.contigs.RAST.CDS.1691

74. isopentadecanoyl-CDPdiacylglycerolsn-glycerol-3-phosphate 3-phosphatidyltransferase (PGSAI15), EC 2.7.8.5
   CDP-1,2-diisopentadecanoylglycerol (13-methyl-tetradecanoyl, iso-C15) + Glycerol 3-phosphate => CMP + H+ + Phosphatidylglycerophosphate (13-methyltetradecanoyl, iso-C15)  (cytoplasm)
   Genes: ERR2221294.contigs.RAST.CDS.542

75. isohexadecanoyl-glycerol-3-phosphate O-acyltransferase (G3PATI16), EC 2.3.1.15
   Glycerol 3-phosphate + H+ + fa6coa,Iso-C16:0 CoA Isohexadecanoyl-CoA => 1-isohexadecanoyl-sn-glycerol 3-phosphate (14-methyl-pentadecanoyl, iso-C16) + CoA  (cytoplasm)
   Genes: ERR2221294.contigs.RAST.CDS.1736 and ERR2221294.contigs.RAST.CDS.1597

76. isohexadecanoyl-1-acylglycerol-3-phosphate O-acyltransferase (ACOAAGPATI16), EC 2.3.1.51
   1-isohexadecanoyl-sn-glycerol 3-phosphate (14-methyl-pentadecanoyl, iso-C16) + fa6coa,Iso-C16:0 CoA Isohexadecanoyl-CoA => CoA + H+ + 1,2-diisohexadecanoyl-sn-glycerol 3-phosphate (14-methyl-pentadecanoyl, iso-C16)  (cytoplasm)
   Genes: ERR2221294.contigs.RAST.CDS.1700

77. isohexadecanoyl-phosphatidate cytidylyltransferase (DASYNI16), EC 2.7.7.41
   CTP + H+ + 1,2-diisohexadecanoyl-sn-glycerol 3-phosphate (14-methyl-pentadecanoyl, iso-C16) => CDP-1,2-diisohexadecanoylglycerol (14-methyl-pentadecanoyl, iso-C16) + Diphosphate  (cytoplasm)
   Genes: ERR2221294.contigs.RAST.CDS.1691

78. isohexadecanoyl-CDPdiacylglycerolsn-glycerol-3-phosphate 3-phosphatidyltransferase (PGSAI16), EC 2.7.8.5
   CDP-1,2-diisohexadecanoylglycerol (14-methyl-pentadecanoyl, iso-C16) + Glycerol 3-phosphate => CMP + H+ + Phosphatidylglycerophosphate (14-methylpentadecanoyl, iso-C16)  (cytoplasm)
   Genes: ERR2221294.contigs.RAST.CDS.542

79. isoheptadecanoyl-glycerol-3-phosphate O-acyltransferase (G3PATI17), EC 2.3.1.15
   Glycerol 3-phosphate + fa11coa, Iso-C17:0 CoA Isoheptadecanoyl-CoA => 1-isoheptadecanoyl-sn-glycerol 3-phosphate (15-methyl-hexadecanoyl, iso-C17) + CoA  (cytoplasm)
   Genes: ERR2221294.contigs.RAST.CDS.1736 and ERR2221294.contigs.RAST.CDS.1597

80. isoheptadecanoyl-1-acylglycerol-3-phosphate O-acyltransferase (ACOAAGPATI17), EC 2.3.1.51
   1-isoheptadecanoyl-sn-glycerol 3-phosphate (15-methyl-hexadecanoyl, iso-C17) + fa11coa, Iso-C17:0 CoA Isoheptadecanoyl-CoA => CoA + 1,2-diisoheptadecanoyl-sn-glycerol 3-phosphate (15-methyl-hexadecanoyl, iso-C17)  (cytoplasm)
   Genes: ERR2221294.contigs.RAST.CDS.1700

81. isoheptadecanoyl-phosphatidate cytidylyltransferase (DASYNI17), EC 2.7.7.41
   CTP + H+ + 1,2-diisoheptadecanoyl-sn-glycerol 3-phosphate (15-methyl-hexadecanoyl, iso-C17) => CDP-1,2-diisoheptadecanoylglycerol (15-methyl-hexadecanoyl, iso-C17) + Diphosphate  (cytoplasm)
   Genes: ERR2221294.contigs.RAST.CDS.1691

82. isoheptadecanoyl-CDPdiacylglycerolsn-glycerol-3-phosphate 3-phosphatidyltransferase (PGSAI17), EC 2.7.8.5
   CDP-1,2-diisoheptadecanoylglycerol (15-methyl-hexadecanoyl, iso-C17) + Glycerol 3-phosphate => CMP + H+ + Phosphatidylglycerophosphate (15-methyl-hexadecanoyl, iso-C17)  (cytoplasm)
   Genes: ERR2221294.contigs.RAST.CDS.542

83. isoheptadecanoyl-Phosphatidylglycerophosphate phosphohydrolase (PGPPI17), EC 3.1.3.27
   H2O + Phosphatidylglycerophosphate (15-methyl-hexadecanoyl, iso-C17) => Phosphatidylglycerol (15-methyl-hexadecanoyl, iso-C17) + phosphate  (cytoplasm)

84. isoheptadecanoyl-CDPdiacylglycerol-serine O-phosphatidyltransferase (PSSAI17), EC 2.7.8.8
   CDP-1,2-diisoheptadecanoylglycerol (15-methyl-hexadecanoyl, iso-C17) + L-serine => CMP + H+ + Phosphatidylserine (15-methyl-hexadecanoyl, iso-C17)  (cytoplasm)

85. isoheptadecanoyl-phosphatidylserine decarboxylase (PSDI17), EC 4.1.1.65
   H+ + Phosphatidylserine (15-methyl-hexadecanoyl, iso-C17) => CO2 + Phosphatidylethanolamine (15-methyl-hexadecanoyl, iso-C17)  (cytoplasm)

86. glycerol-3-phosphate cytidylyltransferase (G3PCT), EC 2.7.7.39
   CTP + Glycerol 3-phosphate + H+ => CDPglycerol + Diphosphate  (cytoplasm)
   Genes: ERR2221294.contigs.RAST.CDS.61 or ERR2221294.contigs.RAST.CDS.442

87. Glycerol-3-Phosphate Dehydrogenase (NAD) (G3PD1), EC 1.1.1.94
   Glycerol 3-phosphate + NAD+ <=> Dihydroxyacetone phosphate + H+ + NADH  (cytoplasm)
   Genes: ERR2221294.contigs.RAST.CDS.837

88. glycerol-3-phosphate dehydrogenase (NADP) (G3PD2), EC 1.1.1.94
   Glycerol 3-phosphate + NADP+ => Dihydroxyacetone phosphate + H+ + NADPH  (cytoplasm)
   Genes: ERR2221294.contigs.RAST.CDS.837

89. glycerol 3 phosphate oxidase (G3PO), EC 1.1.3.21
   Glycerol 3-phosphate + O2 => Dihydroxyacetone phosphate + Hydrogen peroxide  (cytoplasm)
   Genes: ERR2221294.contigs.RAST.CDS.1000

90. Phosphatidylserine syntase (n-C18:0) (PSSA180), EC 2.7.8.8
   CDP-1,2-dioctadecanoylglycerol + L-serine => CMP + H+ + phosphatidylserine (dioctadecanoyl, n-C18:0)  (cytoplasm)

91. Phosphatidylserine decarboxylase (n-C18:0) (PSD180), EC 4.1.1.65
   H+ + phosphatidylserine (dioctadecanoyl, n-C18:0) => CO2 + phosphatidylethanolamine (dioctadecanoyl, n-C18:0)  (cytoplasm)

92. diacylglycerol kinase (n-C12:0) (DAGK120), EC 2.7.1.107
   1,2-Diacyl-sn-glycerol (didodecanoyl, n-C12:0) + ATP => ADP + H+ + 1,2-didodecanoyl-sn-glycerol 3-phosphate  (cytoplasm)
   Genes: ERR2221294.contigs.RAST.CDS.1488

93. diacylglycerol kinase (n-C14:0) (DAGK140), EC 2.7.1.107
   1,2-Diacyl-sn-glycerol (ditetradecanoyl, n-C14:0) + ATP => ADP + H+ + 1,2-ditetradecanoyl-sn-glycerol 3-phosphate  (cytoplasm)
   Genes: ERR2221294.contigs.RAST.CDS.1488

94. diacylglycerol kinase (n-C14:1) (DAGK141), EC 2.7.1.107
   1,2-Diacyl-sn-glycerol (ditetradec-7-enoyl, n-C14:1) + ATP => ADP + H+ + 1,2-ditetradec-7-enoyl-sn-glycerol 3-phosphate  (cytoplasm)
   Genes: ERR2221294.contigs.RAST.CDS.1488

95. diacylglycerol kinase (n-C16:0) (DAGK160), EC 2.7.1.107
   1,2-Diacyl-sn-glycerol (dihexadecanoyl, n-C16:0) + ATP => ADP + H+ + 1,2-dihexadecanoyl-sn-glycerol 3-phosphate  (cytoplasm)
   Genes: ERR2221294.contigs.RAST.CDS.1488

96. diacylglycerol kinase (n-C16:1) (DAGK161), EC 2.7.1.107
   1,2-Diacyl-sn-glycerol (dihexadec-9-enoyl, n-C16:1) + ATP => ADP + H+ + 1,2-dihexadec-9-enoyl-sn-glycerol 3-phosphate  (cytoplasm)
   Genes: ERR2221294.contigs.RAST.CDS.1488

97. diacylglycerol kinase (n-C18:0) (DAGK180), EC 2.7.1.107
   1,2-Diacyl-sn-glycerol (dioctadecanoyl, n-C18:0) + ATP => ADP + H+ + 1,2-dioctadecanoyl-sn-glycerol 3-phosphate  (cytoplasm)
   Genes: ERR2221294.contigs.RAST.CDS.1488

98. diacylglycerol kinase (n-C18:1) (DAGK181), EC 2.7.1.107
   1,2-Diacyl-sn-glycerol (dioctadec-11-enoyl, n-C18:1) + ATP => ADP + H+ + 1,2-dioctadec-11-enoyl-sn-glycerol 3-phosphate  (cytoplasm)
   Genes: ERR2221294.contigs.RAST.CDS.1488

99. Glycerophosphodiester Phosphodiesterase (Glycerophosphocholine) (GPDDA1), EC 3.1.4.2, 3.1.4.46
   sn-Glycero-3-phosphocholine + H2O => Choline + Glycerol 3-phosphate + H+  (cytoplasm)
   Genes: ERR2221294.contigs.RAST.CDS.1779 or ERR2221294.contigs.RAST.CDS.1320

100. Glycerophosphodiester phosphodiesterase (Glycerophosphoethanolamine) (GPDDA2), EC 3.1.4.46
   sn-Glycero-3-phosphoethanolamine + H2O => Ethanolamine + Glycerol 3-phosphate + H+  (cytoplasm)
   Genes: ERR2221294.contigs.RAST.CDS.1779 or ERR2221294.contigs.RAST.CDS.1320

101. Glycerophosphodiester phosphodiesterase (Glycerophosphoglycerol) (GPDDA4), EC 3.1.4.46
   Glycerophosphoglycerol + H2O => Glycerol 3-phosphate + Glycerol + H+  (cytoplasm)
   Genes: ERR2221294.contigs.RAST.CDS.1320 or ERR2221294.contigs.RAST.CDS.1779

102. anteisoheptadecanoyl-Diacylglycerol kinase (IAHDGK), EC 2.7.1.107
   1,2-Dianteisoheptadecanoyl-sn-glycerol + ATP => ADP + H+ + 1,2-dianteisoheptadecanoyl-sn-glycerol 3-phosphate (14-methyl-hexadecanoyl, anteiso-C17)  (cytoplasm)
   Genes: ERR2221294.contigs.RAST.CDS.1488

103. anteisopentadecanoyl-Diacylglycerol kinase (IAPDGK), EC 2.7.1.107
   1,2-Dianteisopentadecanoyl-sn-glycerol + ATP => ADP + H+ + 1,2-dianteisopentadecanoyl-sn-glycerol 3-phosphate (12-methyl-tetradecanoyl, anteiso-C15)  (cytoplasm)
   Genes: ERR2221294.contigs.RAST.CDS.1488

104. isoheptadecanoyl-Diacylglycerol kinase (IHDGK), EC 2.7.1.107
   1,2-Diisoheptadecanoyl-sn-glycerol + ATP => ADP + H+ + 1,2-diisoheptadecanoyl-sn-glycerol 3-phosphate (15-methyl-hexadecanoyl, iso-C17)  (cytoplasm)
   Genes: ERR2221294.contigs.RAST.CDS.1488

105. isohexadecanoyl-Diacylglycerol kinase (IHXDGK), EC 2.7.1.107
   1,2-Diisohexadecanoyl-sn-glycerol + ATP => ADP + H+ + 1,2-diisohexadecanoyl-sn-glycerol 3-phosphate (14-methyl-pentadecanoyl, iso-C16)  (cytoplasm)
   Genes: ERR2221294.contigs.RAST.CDS.1488

106. isopentadecanoyl-Diacylglycerol kinase (IPDGK), EC 2.7.1.107
   1,2-Diisopentadecanoyl-sn-glycerol + ATP => ADP + H+ + 1,2-diisopentadecanoyl-sn-glycerol 3-phosphate (13-methyl-tetradecanoyl, iso-C15)  (cytoplasm)
   Genes: ERR2221294.contigs.RAST.CDS.1488

107. isotetradecanoyl-Diacylglycerol kinase (ITDGK), EC 2.7.1.107
   1,2-Diisotetradecanoyl-sn-glycerol + ATP => ADP + H+ + 1,2-diisotetradecanoyl-sn-glycerol 3-phosphate (12-methyl-tridecanoyl, iso-C14)  (cytoplasm)
   Genes: ERR2221294.contigs.RAST.CDS.1488